Organism: Brevibacillus nitrificans. Proteins placed by automatic annotation (unreviewed entries).

Other members. Genes: lspA (EDM59_02820, A0A3M8DJ78), lspA (EDM59_00105, A0A3M8DRP8)

Pathway: lipoprotein biosynthesis (signal peptide cleavage) (protein modification) in Brevibacillus nitrificans.
